EMBL GEMs Paraliobacillus ryukyuensis Marseille P3391: Transport, Outer Membrane Porin
Organism: Paraliobacillus ryukyuensis Marseille P3391
68 reactions and 2 genes.
The model file names no subsystems; reactions are grouped by the subsystem or pathway that their identifiers have in BiGG, VMH, KEGG or MetaCyc, so a group may be only a fragment of its pathway.

- (R)-Propane-1,2-diol [extracellular space] <-> (R)-Propane-1,2-diol [periplasm]. (R)-Propane-1,2-diol transport via diffusion (extracellular to periplasm), no gene assigned.
- 2',3'-Cyclic AMP [extracellular space] <-> 2',3'-Cyclic AMP [periplasm]. 23cAMP transport via diffusion (extracellular to periplasm), no gene assigned.
- 2',3'-Cyclic CMP [extracellular space] <-> 2',3'-Cyclic CMP [periplasm]. 23cCMP transport via diffusion (extracellular to periplasm), no gene assigned.
- 2',3'-Cyclic GMP [extracellular space] <-> 2',3'-Cyclic GMP [periplasm]. 23cGMP transport via diffusion (extracellular to periplasm), no gene assigned.
- 2',3'-Cyclic UMP [extracellular space] <-> 2',3'-Cyclic UMP [periplasm]. 23cUMP transport via diffusion (extracellular to periplasm), no gene assigned.
- L-alanine-D-glutamate-meso-2,6-diaminoheptanedioate [extracellular space] <-> L-alanine-D-glutamate-meso-2,6-diaminoheptanedioate [periplasm]. LalaDgluMdap (tripeptide) transport via diffusion (extracellular to periplasm), no gene assigned.
- L-alanine-D-glutamate-meso-2,6-diaminoheptanedioate-D-alanine [extracellular space] <-> L-alanine-D-glutamate-meso-2,6-diaminoheptanedioate-D-alanine [periplasm]. LalaDgluMdapDala (pentapeptide) transport via diffusion (extracellular to periplasm), no gene assigned.
- Acetate [extracellular space] <-> Acetate [periplasm]. Acetate transport via diffusion (extracellular to periplasm), encoded by WP_079708236.1.
- D-Alanyl-D-alanine [extracellular space] <-> D-Alanyl-D-alanine [periplasm]. D-alanyl-D-alanine (DalaDala) transport via diffusion (extracellular to periplasm), no gene assigned.
- N-Acetyl-D-glucosamine(anhydrous)N-Acetylmuramic acid [extracellular space] <-> N-Acetyl-D-glucosamine(anhydrous)N-Acetylmuramic acid [periplasm]. GlcNAc-anhMurNAc transport via diffusion (extracellular to periplasm), no gene assigned.
- L-Arginine [extracellular space] <-> L-Arginine [periplasm]. L-arginine transport via diffusion (extracellular to periplasm), no gene assigned.
- L-Aspartate [extracellular space] <-> L-Aspartate [periplasm]. L-aspartate transport via diffusion (extracellular to periplasm), no gene assigned.
- Butyrate (n-C4:0) [extracellular space] <-> Butyrate (n-C4:0) [periplasm]. Butyrate transport via diffusion (extracellular to periplasm), encoded by WP_079708236.1.
- Calcium [extracellular space] <-> Calcium [periplasm]. Calcium (Ca+2) transport via diffusion (extracellular to periplasm) (EC 3.6.3.8), encoded by WP_079708236.1.
- Cadmium [extracellular space] <-> Cadmium [periplasm]. Cadmium (Cd+2) transport via diffusion (extracellular to periplasm), encoded by WP_079708236.1.
- Cellobiose [extracellular space] <-> Cellobiose [periplasm]. Cellobiose transport transport via diffusion extracellular to periplasm, encoded by WP_079710244.1.
- Cellobiose [periplasm] -> Cellobiose [cytosol]. Cellobiose transport via permease, no gene assigned.
- Chloride [extracellular space] <-> Chloride [periplasm]. Chloride (Cl-1) transport via diffusion (extracellular to periplasm), encoded by WP_079708236.1.
- CO2 [extracellular space] <-> CO2 [periplasm]. CO2 transport via diffusion (extracellular to periplasm), encoded by WP_079708236.1.
- Co2+ [extracellular space] <-> Co2+ [periplasm]. Cobalt (Co+2) transport via diffusion (extracellular to periplasm), encoded by WP_079708236.1.
- L-Carnitine [extracellular space] <-> L-Carnitine [periplasm]. L-carnitine transport via diffusion (extracellular to periplasm), no gene assigned.
- Cu2+ [extracellular space] <-> Cu2+ [periplasm]. Copper (Cu+2) transport via diffusion (extracellular to periplasm), encoded by WP_079708236.1.
- Cytidine [extracellular space] <-> Cytidine [periplasm]. Cytidine transport via diffusion (extracellular to periplasm), no gene assigned.
- D Arabinose [extracellular space] <-> D Arabinose [periplasm]. D-arabinose transport via diffusion (extracellular to periplasm), encoded by WP_079710244.1.
- Ethanol [extracellular space] <-> Ethanol [periplasm]. Ethanol transport via diffusion (extracellular to periplasm), encoded by WP_079708236.1.
- Fe2+ [extracellular space] <-> Fe2+ [periplasm]. Iron (II) transport via diffusion (extracellular to periplasm), encoded by WP_079708236.1.
- Fe3+ [extracellular space] <-> Fe3+ [periplasm]. Iron (III) transport via diffusion (extracellular to periplasm), encoded by WP_079708236.1.
- Formate [extracellular space] <-> Formate [periplasm]. Formate transport via diffusion (extracellular to periplasm), encoded by WP_079708236.1.
- Glycerophosphoglycerol [extracellular space] <-> Glycerophosphoglycerol [periplasm]. Glycerophoglycerol transport via diffusion (extracellular to periplasm), no gene assigned.
- D-Galactose [extracellular space] <-> D-Galactose [periplasm]. D-galactose transport via diffusion (extracellular to periplasm), no gene assigned.
- D-Glucuronate [extracellular space] <-> D-Glucuronate [periplasm]. D-glucuronat transport via diffusion (extracellular to periplasm), encoded by WP_079708236.1.
- Glycerol [extracellular space] <-> Glycerol [periplasm]. Glycerol transport via diffusion (extracellular to periplasm), encoded by WP_079708236.1.
- Glycine [extracellular space] <-> Glycine [periplasm]. Glycine transport via diffusion (extracellular to periplasm), no gene assigned.
- Guanosine [extracellular space] <-> Guanosine [periplasm]. Guanosine transport via diffusion (extracellular to periplasm), no gene assigned.
- H2O [extracellular space] <-> H2O [periplasm]. H2O transport via diffusion (extracellular to periplasm), encoded by WP_079708236.1 (can also be spontaneous).
- H2 [extracellular space] <-> H2 [periplasm]. Hydrogen transport via diffusion (extracellular to periplasm), encoded by WP_079708236.1.
- 3-hydroxycinnamic acid [extracellular space] <-> 3-hydroxycinnamic acid [periplasm]. 3-hydroxycinnamic acid transport via diffusion (extracellular to periplasm), no gene assigned.
- Hg2+ [extracellular space] <-> Hg2+ [periplasm]. Mercury (Hg+2) transport via diffusion (extracellular to periplasm), no gene assigned.
- 3-(3-hydroxy-phenyl)propionate [extracellular space] <-> 3-(3-hydroxy-phenyl)propionate [periplasm]. 3-(3-hydroxyphenyl)propionate transport via diffusion (extracellular to periplasm), no gene assigned.
- H+ [extracellular space] <-> H+ [periplasm]. Proton transport via diffusion (extracellular to periplasm), encoded by WP_079708236.1.
- Hypoxanthine [extracellular space] <-> Hypoxanthine [periplasm]. Hypoxanthine transport via diffusion (extracellular to periplasm), encoded by WP_079708236.1.
- L-Isoleucine [extracellular space] <-> L-Isoleucine [periplasm]. L-isoleucine transport via diffusion (extracellular to periplasm), encoded by WP_079708236.1.
- Myo-Inositol [extracellular space] <-> Myo-Inositol [periplasm]. Inositol transport via diffusion (extracellular to periplasm), no gene assigned.
- L-Leucine [extracellular space] <-> L-Leucine [periplasm]. L-leucine transport via diffusion (extracellular to periplasm), encoded by WP_079708236.1.
- L-Lysine [extracellular space] <-> L-Lysine [periplasm]. L-lysine transport via diffusion (extracellular to periplasm), encoded by WP_079708236.1.
- Melibiose [extracellular space] <-> Melibiose [periplasm]. Melibiose transport via diffusion (extracellular to periplasm), no gene assigned.
- Methanol [extracellular space] <-> Methanol [periplasm]. Methanol transport via diffusion (extracellular to periplasm), encoded by WP_079708236.1.
- Magnesium [extracellular space] <-> Magnesium [periplasm]. Magnesium (Mg+2) transport via diffusion (extracellular to periplasm), encoded by WP_079708236.1.
- Mn2+ [extracellular space] <-> Mn2+ [periplasm]. Manganese (Mn+2) transport via diffusion (extracellular to periplasm), encoded by WP_079708236.1.
- Methanesulfonate [extracellular space] <-> Methanesulfonate [periplasm]. Methanesulfonate transport via diffusion (extracellular to periplasm), encoded by WP_079708236.1.
- Sodium [extracellular space] <-> Sodium [periplasm]. Sodium transport via diffusion (extracellular to periplasm), encoded by WP_079708236.1.
- Ammonium [extracellular space] <-> Ammonium [periplasm]. Ammonia transport via diffusion (extracellular to periplasm), encoded by WP_079708236.1 (can also be spontaneous).
- Nickel [extracellular space] <-> Nickel [periplasm]. Nickel transport via diffusion (extracellular to periplasm), encoded by WP_079708236.1.
- Nitrite [extracellular space] <-> Nitrite [periplasm]. Nitrite transport via diffusion (extracellular to periplasm), encoded by WP_079708236.1.
- Nitrate [extracellular space] <-> Nitrate [periplasm]. Nitrate transport via diffusion (extracellular to periplasm), encoded by WP_079708236.1.
- Phosphate [extracellular space] <-> Phosphate [periplasm]. Phosphate transport via diffusion (extracellular to periplasm), encoded by WP_079708236.1.
- Phenylpropanoate [extracellular space] <-> Phenylpropanoate [periplasm]. 3-phenylpropionate transport via diffusion (extracellular to periplasm), no gene assigned.
- Pyruvate [extracellular space] <-> Pyruvate [periplasm]. Pyruvate transport via diffusion (extracellular to periplasm), encoded by WP_079708236.1.
- Raffinose [extracellular space] <-> Raffinose [periplasm]. Raffinose transport transport via diffusion extracellular to periplasm, encoded by WP_079710244.1.
- D-Ribose [extracellular space] <-> D-Ribose [periplasm]. Ribose transport via diffusion (extracellular to periplasm), no gene assigned.
- Sulfate [extracellular space] <-> Sulfate [periplasm]. Sulfate transport via diffusion (extracellular to periplasm), encoded by WP_079708236.1.
- Sucrose [extracellular space] <-> Sucrose [periplasm]. Sucrose transport transport via diffusion (extracellular to periplasm), no gene assigned.
- Sucrose [periplasm] -> Sucrose [cytosol]. Sucrose transport via permease, no gene assigned.
- Phosphotyrosine [extracellular space] <-> Phosphotyrosine [periplasm]. Phopho-L-tyrosine transport via diffusion (extracellular to periplasm), no gene assigned.
- UDP-D-glucuronate [extracellular space] <-> UDP-D-glucuronate [periplasm]. UDP-D-glucuronate transport via diffusion (extracellular to periplasm), no gene assigned.
- L-Valine [extracellular space] <-> L-Valine [periplasm]. L-valine transport via diffusion (extracellular to periplasm), encoded by WP_079708236.1.
- D-Xylose [extracellular space] <-> D-Xylose [periplasm]. D-xylose transport via diffusion (extracellular to periplasm), no gene assigned.
- Zinc [extracellular space] <-> Zinc [periplasm]. Zinc (Zn+2) transport via diffusion (extracellular to periplasm), encoded by WP_079708236.1.